Pathway: Limonene and pinene degradation - Agrobacterium vitis VAT03-9
KEGG pathway avv00903
Organism: Agrobacterium vitis VAT03-9 (Prokaryotes > Bacteria > Alphaproteobacteria > Agrobacterium)
The steps and any description are KEGG's general ones. This genome's genes are matched to them by orthology.
Class: Metabolism > Metabolism of terpenoids and polyketides

Reactions
Perillyl aldehyde => Perillic acid. Perillyl aldehyde + H2O + NAD+ <=> Perillic acid + NADH + H+ (R06366, EC 1.2.1.3). Catalysed by aldehyde dehydrogenase (NAD+): RvVAT039_08640, RvVAT039_40130, RvVAT039_pl07130, RvVAT039_pl10670.
